# Homologous recombination - Allostella vacuolata
KEGG pathway svc03440
Organism: Allostella vacuolata (Prokaryotes > Bacteria > Alphaproteobacteria > Allostella)
Derived from the reference map by orthology, which does not show that the pathway is active here.
Class: Genetic Information Processing > Replication and repair

Genes
- STVA_27610: single-stranded-DNA-specific exonuclease RecJ [K07462; EC 3.1.-.-]
- ssb (STVA_41780): single-stranded DNA-binding protein [K03111]
- STVA_37610: hypothetical protein [K03111]
- recF (STVA_08060): DNA replication and repair protein RecF [K03629]
- recO (STVA_19460): DNA repair protein RecO [K03584]
- recR (STVA_51880): recombination protein RecR [K06187]
- recA (STVA_31870): protein RecA [K03553]
- STVA_03850: DNA polymerase I [K02335; EC 2.7.7.7]
- ruvA (STVA_01480): Holliday junction ATP-dependent DNA helicase RuvA [K03550]
- ruvB (STVA_01490): Holliday junction ATP-dependent DNA helicase RuvB [K03551; EC 5.6.2.4]
- ruvC (STVA_01470): crossover junction endodeoxyribonuclease RuvC [K01159; EC 3.1.21.10]
- STVA_18990: ATP-dependent DNA helicase RecG [K03655; EC 5.6.2.4]
- STVA_28780: DNA-directed DNA polymerase [K02337; EC 2.7.7.7]
- STVA_08070: DNA polymerase III subunit beta [K02338; EC 2.7.7.7]
- dnaX (STVA_51900): DNA polymerase III subunit gamma/tau [K02343; EC 2.7.7.7]
- holA (STVA_53280): DNA polymerase III subunit delta [K02340; EC 2.7.7.7]
- STVA_29510: DNA polymerase III subunit delta' [K02341; EC 2.7.7.7]
- STVA_53050: DNA polymerase III subunit epsilon [K02342; EC 2.7.7.7]
- STVA_05020: hypothetical protein [K02342; EC 2.7.7.7]
- STVA_44130: hypothetical protein [K02342; EC 2.7.7.7]
- STVA_17490: DNA polymerase III subunit chi [K02339; EC 2.7.7.7]
- priA (STVA_47930): primosomal protein N' [K04066; EC 5.6.2.4]
